Lipopolysaccharide biosynthesis - Thermodesulfovibrio autotrophicus
KEGG pathway taut00540
Organism: Thermodesulfovibrio autotrophicus (Prokaryotes > Bacteria > Nitrospirota > Thermodesulfovibrio)
Derived from the reference map by orthology, which does not show that the pathway is active here.
Class: Metabolism > Glycan biosynthesis and metabolism

[KDO2-lipid A biosynthesis, Raetz pathway, LpxL-LpxM type (module M00060, partly present)]
Step 1: UDP-N-acetyl-alpha-D-glucosamine => UDP-3-O-(3-hydroxytetradecanoyl)-N-acetylglucosamine. (3R)-3-Hydroxytetradecanoyl-[acyl-carrier protein] + UDP-N-acetyl-alpha-D-glucosamine <=> Acyl-carrier protein + UDP-3-O-(3-hydroxytetradecanoyl)-N-acetylglucosamine (R04567, EC 2.3.1.129). Catalysed by UDP-N-acetylglucosamine acyltransferase: lpxA (V4D30_03650).
Step 2: UDP-3-O-(3-hydroxytetradecanoyl)-N-acetylglucosamine => UDP-3-O-(3-hydroxytetradecanoyl)-D-glucosamine. UDP-3-O-(3-hydroxytetradecanoyl)-N-acetylglucosamine + H2O <=> UDP-3-O-(3-hydroxytetradecanoyl)-D-glucosamine + Acetate (R04587, EC 3.5.1.108). Catalysed by UDP-3-O-[3-hydroxymyristoyl] N-acetylglucosamine deacetylase: lpxC (V4D30_04060).
Step 3: UDP-3-O-(3-hydroxytetradecanoyl)-D-glucosamine => UDP-2,3-bis(3-hydroxytetradecanoyl)glucosamine. UDP-3-O-(3-hydroxytetradecanoyl)-D-glucosamine + (3R)-3-Hydroxytetradecanoyl-[acyl-carrier protein] <=> UDP-2,3-bis(3-hydroxytetradecanoyl)glucosamine + Acyl-carrier protein (R04550, EC 2.3.1.191). Catalysed by UDP-3-O-[3-hydroxymyristoyl] glucosamine N-acyltransferase: lpxD (V4D30_03640).
Step 4: UDP-2,3-bis(3-hydroxytetradecanoyl)glucosamine => Lipid X. UDP-2,3-bis(3-hydroxytetradecanoyl)glucosamine + H2O <=> UMP + Lipid X (R04549, EC 3.6.1.54). Catalysed by UDP-2,3-diacylglucosamine hydrolase: lpxI (V4D30_03655).
Step 5: UDP-2,3-bis(3-hydroxytetradecanoyl)glucosamine + Lipid X => Lipid A disaccharide. UDP-2,3-bis(3-hydroxytetradecanoyl)glucosamine + Lipid X <=> UDP + Lipid A disaccharide (R04606, EC 2.4.1.182). Catalysed by lipid-A-disaccharide synthase: lpxB (V4D30_04720).
Step 6: Lipid A disaccharide => 2,3,2'3'-Tetrakis(3-hydroxytetradecanoyl)-D-glucosaminyl-1,6-beta-D-glucosamine 1,4'-bisphosphate. ATP + Lipid A disaccharide <=> ADP + 2,3,2'3'-Tetrakis(3-hydroxytetradecanoyl)-D-glucosaminyl-1,6-beta-D-glucosamine 1,4'-bisphosphate (R04657, EC 2.7.1.130). Catalysed by tetraacyldisaccharide 4'-kinase: lpxK (V4D30_08810).
Step 7: 2,3,2'3'-Tetrakis(3-hydroxytetradecanoyl)-D-glucosaminyl-1,6-beta-D-glucosamine 1,4'-bisphosphate => 3-Deoxy-D-manno-octulosonyl-lipid IV(A). 2,3,2'3'-Tetrakis(3-hydroxytetradecanoyl)-D-glucosaminyl-1,6-beta-D-glucosamine 1,4'-bisphosphate + CMP-3-deoxy-D-manno-octulosonate <=> 3-Deoxy-D-manno-octulosonyl-lipid IV(A) + CMP (R04658, EC 2.4.99.12). Catalysed by 3-deoxy-D-manno-octulosonic-acid transferase: V4D30_04715.
Step 8: 3-Deoxy-D-manno-octulosonyl-lipid IV(A) => KDO2-lipid IVA. 3-Deoxy-D-manno-octulosonyl-lipid IV(A) + CMP-3-deoxy-D-manno-octulosonate <=> KDO2-lipid IVA + CMP (R05074, EC 2.4.99.13). Catalysed by 3-deoxy-D-manno-octulosonic-acid transferase: V4D30_04715.
Step 9: KDO2-lipid IVA => Lauroyl-KDO2-lipid IV(A). Dodecanoyl-[acyl-carrier protein] + KDO2-lipid IVA <=> Lauroyl-KDO2-lipid IV(A) + Acyl-carrier protein (R05146, EC 2.3.1.241). Catalysed by Kdo2-lipid IVA lauroyltransferase/acyltransferase: V4D30_08150.
Step 10: Lauroyl-KDO2-lipid IV(A) => KDO2-lipid A. Reaction R05075. No gene is listed for this step.

[Further reactions]
- Octadecanoyl-[acyl-carrier protein] + H. pylori KDO2-lipid IVA <=> Stearoyl-KDO2-lipid IVA + Acyl-carrier protein (R12193, EC 2.3.1.-). Catalysed by Kdo2-lipid IVA lauroyltransferase/acyltransferase: V4D30_08150.
- 3-Deoxy-D-manno-octulosonyl-lipid IV(A) + CMP-3-deoxy-D-manno-octulosonate <=> Di[3-deoxy-D-manno-octulosonyl]-lipid IV(A) + CMP (R06285, EC 2.4.99.13). Catalysed by 3-deoxy-D-manno-octulosonic-acid transferase: V4D30_04715.

[Other genes on the map]
- waaC (V4D30_03550): (GenBank) lipopolysaccharide heptosyltransferase I [K02841; EC 2.4.99.23]
- waaF (V4D30_03545): (GenBank) lipopolysaccharide heptosyltransferase II [K02843; EC 2.4.99.24]
- rfaQ (V4D30_09645): (GenBank) putative lipopolysaccharide heptosyltransferase III [K02849; EC 2.4.99.25]
- V4D30_09650: glycosyltransferase family 4 protein [K02844; EC 2.4.1.-]
- V4D30_09630: glycosyltransferase [K03280; EC 2.4.1.56]
- V4D30_09550
